KDO(2)-lipid A biosynthesis in Ramlibacter rhizophilus

Class: Glycolipid biosynthesis. Proteins placed by automatic annotation (unreviewed entries).

Other members. Genes: acpP (EZ242_21025, A0A4Z0BF69)
